Organism: Microbacterium protaetiae. Proteins placed by automatic annotation (unreviewed entries).

Sub-pathway: GMP from XMP (L-Gln route)
Step 1 of 1: GMP synthase (glutamine-hydrolyzing) (EC 6.3.5.2). Genes: guaA (ET475_02620, A0A4P6EBN1)
  XMP + L-glutamine + ATP + H2O = GMP + L-glutamate + AMP + diphosphate + 2 H(+) [RHEA:11680]

Pathway: GMP biosynthesis (purine metabolism) in Microbacterium protaetiae.
